Organism: Halarcobacter anaerophilus. Proteins placed by automatic annotation (unreviewed entries).

Sub-pathway: 5-phospho-alpha-D-ribose 1-diphosphate from D-ribose 5-phosphate (route I)
Step 1 of 1: ribose-phosphate diphosphokinase (EC 2.7.6.1). Genes: prs (CRV06_10220, A0A4Q0XXZ8)
  D-ribose 5-phosphate + ATP = 5-phospho-alpha-D-ribose 1-diphosphate + AMP + H(+) [RHEA:15609]

Pathway: 5-phospho-alpha-D-ribose 1-diphosphate biosynthesis (metabolic intermediate biosynthesis) in Halarcobacter anaerophilus.
